Organism: Panacagrimonas perspica. Proteins placed by automatic annotation (unreviewed entries).

Sub-pathway: dUMP from dCTP (dUTP route)
Step 1 of 2: dCTP deaminase (EC 3.5.4.13). Genes: dcd (DFR24_0714, A0A4V3F653)
  dCTP + H2O + H(+) = dUTP + NH4(+) [RHEA:22680]
Step 2 of 2: dUTP diphosphatase (EC 3.6.1.23). Genes: dut (DFR24_2581, A0A4S3K0G7)
  dUTP + H2O = dUMP + diphosphate + H(+) [RHEA:10248]

Pathway: dUMP biosynthesis (pyrimidine metabolism) in Panacagrimonas perspica.
